Ribosome - Helicobacter cetorum MIT 00-7128
KEGG pathway hce03010
Organism: Helicobacter cetorum MIT 00-7128 (Prokaryotes > Bacteria > Campylobacterota > Helicobacter)
Derived from the reference map by orthology, which does not show that the pathway is active here.
Class: Genetic Information Processing > Translation

Genes:
- rpsA (HCW_07895): 30S ribosomal protein S1 [K02945]
- rpsB (HCW_00565): 30S ribosomal protein S2 [K02967]
- rpsC (HCW_00715): 30S ribosomal protein S3 [K02982]
- rpsD (HCW_00620): 30S ribosomal protein S4 [K02986]
- rpsE (HCW_00660): 30S ribosomal protein S5 [K02988]
- rpsF (HCW_02210): 30S ribosomal protein S6 [K02990]
- HCW_08535: 30S ribosomal protein S7 [K02992]
- rpsH (HCW_00675): 30S ribosomal protein S8 [K02994]
- rpsI (HCW_02275): 30S ribosomal protein S9 [K02996]
- rpsJ (HCW_00750): 30S ribosomal protein S10 [K02946]
- HCW_00625: 30S ribosomal protein S11 [K02948]
- rpsL (HCW_08540): 30S ribosomal protein S12 [K02950]
- rpsM (HCW_00630): 30S ribosomal protein S13 [K02952]
- rpsN (HCW_00680): 30S ribosomal protein S14 [K02954]
- rpsO (HCW_03565): 30S ribosomal protein S15 [K02956]
- rpsP (HCW_03115): 30S ribosomal protein S16 [K02959]
- rpsQ (HCW_00700): 30S ribosomal protein S17 [K02961]
- rpsR (HCW_02220): 30S ribosomal protein S18 [K02963]
- rpsS (HCW_00725): 30S ribosomal protein S19 [K02965]
- rpsT (HCW_02490): 30S ribosomal protein S20 [K02968]
- rpsU (HCW_06330): 30S ribosomal protein S21 [K02970]
- rplA (HCW_08560): 50S ribosomal protein L1 [K02863]
- rplB (HCW_00730): 50S ribosomal protein L2 [K02886]
- rplC (HCW_00745): 50S ribosomal protein L3 [K02906]
- rplD (HCW_00740): 50S ribosomal protein L4 [K02926]
- rplE (HCW_00685): 50S ribosomal protein L5 [K02931]
- rplF (HCW_00670): 50S ribosomal protein L6 [K02933]
- rplL (HCW_08550): 50S ribosomal protein L7/L12 [K02935]
- rplI (HCW_05195): 50S ribosomal protein L9 [K02939]
- rplJ (HCW_08555): 50S ribosomal protein L10 [K02864]
- rplK (HCW_08565): 50S ribosomal protein L11 [K02867]
- rplM (HCW_02280): 50S ribosomal protein L13 [K02871]
- rplN (HCW_00695): 50S ribosomal protein L14 [K02874]
- rplO (HCW_00655): 50S ribosomal protein L15 [K02876]
- rplP (HCW_00710): 50S ribosomal protein L16 [K02878]
- rplQ (HCW_00610): 50S ribosomal protein L17 [K02879]
- rplR (HCW_00665): 50S ribosomal protein L18 [K02881]
- rplS (HCW_03135): 50S ribosomal protein L19 [K02884]
- rplT (HCW_02580): 50S ribosomal protein L20 [K02887]
- rplU (HCW_08305): 50S ribosomal protein L21 [K02888]
- rplV (HCW_00720): 50S ribosomal protein L22 [K02890]
- rplW (HCW_00735): 50S ribosomal protein L23 [K02892]
- rplX (HCW_00690): 50S ribosomal protein L24 [K02895]
- HCW_01475: 50S ribosomal protein L25/general stress protein Ctc [K02897]
- rpmA (HCW_08300): 50S ribosomal protein L27 [K02899]
- rpmB (HCW_03920): 50S ribosomal protein L28 [K02902]
- HCW_00705: 50S ribosomal protein L29 [K02904]
- rpmE (HCW_05230): 50S ribosomal protein L31 [K02909]
- rpmF (HCW_03020): 50S ribosomal protein L32 [K02911]
- rpmG (HCW_08580): 50S ribosomal protein L33 [K02913]
- rpmH (HCW_01700): 50S ribosomal protein L34 [K02914]
- rpmI (HCW_02575): 50S ribosomal protein L35 [K02916]
- rpmJ (HCW_00635): 50S ribosomal protein L36 [K02919]
- HCW_r08922: 16S ribosomal RNA [K01977]
- HCW_r08924: 16S ribosomal RNA [K01977]
- HCW_r08926: 23S ribosomal RNA [K01980]
- HCW_r08928: 23S ribosomal RNA [K01980]
- HCW_r08918: 5S ribosomal RNA [K01985]
- HCW_r08920: 5S ribosomal RNA [K01985]
